Pathway: Non-homologous end-joining - Oncorhynchus tshawytscha (Chinook salmon)
KEGG pathway otw03450
Organism: Oncorhynchus tshawytscha (Chinook salmon) (Eukaryotes > Animals > Fishes > other Teleostei)
The steps and any description are KEGG's general ones. This genome's genes are matched to them by orthology.
Class: Genetic Information Processing > Replication and repair

Nonhomologous end joining (NHEJ) eliminates DNA double-strand breaks (DSBs) by direct ligation. NHEJ involves binding of the KU heterodimer to double-stranded DNA ends, recruitment of DNA-PKcs (MRX complex in yeast), processing of ends, and recruitment of the DNA ligase IV (LIG4)-XRCC4 complex, which brings about ligation. A recent study shows that bacteria accomplish NHEJ using just two proteins (Ku and DNA ligase), whereas eukaryotes require many factors. NHEJ repairs DSBs at all stages of the cell cycle, bringing about the ligation of two DNA DSBs without the need for sequence homology, and so is error-prone.

Genes:
112252990: DNA nucleotidylexotransferase [K00977; EC 2.7.7.31]
112253405: DNA nucleotidylexotransferase-like [K00977; EC 2.7.7.31]
112263571: DNA polymerase lambda [K03512; EC 2.7.7.7, 4.2.99.-]
polm (112220127): DNA-directed DNA/RNA polymerase mu isoform X1 [K03513; EC 2.7.7.7]
fen1 (112215289): flap endonuclease 1 [K04799; EC 3.1.-.-]
zgc:110269 (112260239): probable flap endonuclease 1 homolog isoform X1 [K04799; EC 3.1.-.-]
prkdc (112215359): DNA-dependent protein kinase catalytic subunit [K06642; EC 2.7.11.1]
lig4 (112232491): DNA ligase 4 [K10777; EC 6.5.1.1]
mre11a (112237647): double-strand break repair protein MRE11 [K10865]
rad50 (112258132): DNA repair protein RAD50 [K10866; EC 3.6.-.-]
112258496: X-ray repair cross-complementing protein 5 [K10884]
xrcc5 (112243626): X-ray repair cross-complementing protein 5 [K10885]
xrcc4 (112231490): DNA repair protein XRCC4 [K10886]
112247171: DNA repair protein XRCC4 isoform X1 [K10886]
dclre1c (112238862): protein artemis isoform X1 [K10887; EC 3.1.-.-]
nhej1 (112238885): non-homologous end-joining factor 1 [K10980]
